Pathway: Styrene degradation - Gordonia hongkongensis
KEGG pathway ghn00643
Organism: Gordonia hongkongensis (Prokaryotes > Bacteria > Actinomycetota > Gordonia)
Projected from a reference pathway through KEGG orthologs, so not all of it need apply to this organism.
Class: Metabolism > Xenobiotics biodegradation and metabolism

Reactions
- Homogentisate => 4-Maleylacetoacetate. Homogentisate + Oxygen <=> 4-Maleylacetoacetate (R02519, EC 1.13.11.5). Catalysed by homogentisate 1,2-dioxygenase: MVF96_23230.
- Acrylamide => Acrylic acid. Acrylic acid + Ammonia <=> Acrylamide + H2O (R05551, EC 3.5.1.4). Catalysed by amidase: MVF96_03290, MVF96_22530.
- Phenylacetaldehyde => Phenylacetic acid. Phenylacetaldehyde + NAD+ + H2O <=> Phenylacetic acid + NADH + H+ (R02536, EC 1.2.1.39). Catalysed by phenylacetaldehyde dehydrogenase: MVF96_18650.
- 2-Phenylacetamide => Phenylacetic acid. 2-Phenylacetamide + H2O <=> Phenylacetic acid + Ammonia (R02540, EC 3.5.1.4). Catalysed by amidase: MVF96_03290, MVF96_22530.
